# Protein biosynthesis > ribosome biogenesis > rRNA biosynthesis > post-transcriptional rRNA modification > pseudouridylation > H/ACA small nucleolar ribonucleoprotein (snoRNP) rRNA pseudouridylation complex > non-core component Nhp2/Naf1

Organism: Brachypodium distachyon
Source: MapMan bin assignment (PLAZA 5.0)

Genes assigned to this bin (2):
- LOC100822327 (H/ACA ribonucleoprotein complex non-core subunit NAF1)
- LOC100836047 (H/ACA ribonucleoprotein complex non-core subunit NAF1)

Identifier: 17.1.1.2.2.1.4
Parent bin: Protein biosynthesis > ribosome biogenesis > rRNA biosynthesis > post-transcriptional rRNA modification > pseudouridylation > H/ACA small nucleolar ribonucleoprotein (snoRNP) rRNA pseudouridylation complex
